Selenocysteinyl-tRNA(Sec) biosynthesis in Escovopsis weberi

Class: Aminoacyl-tRNA biosynthesis. Proteins placed by automatic annotation (unreviewed entries).

Other members. Genes: ESCO_001226 (A0A0M9VTK9)
